EMBL GEMs Spirochaeta cellobiosiphila DSM 17781: Nitrogen metabolism
Organism: Spirochaeta cellobiosiphila DSM 17781
5 reactions and 3 genes.
The model file names no subsystems; reactions are grouped by the subsystem or pathway that their identifiers have in BiGG, VMH, KEGG or MetaCyc, so a group may be only a fragment of its pathway.

- CO2 + 5,10-Methylenetetrahydrofolate + Nicotinamide adenine dinucleotide - reduced + Ammonium → Glycine + Nicotinamide adenine dinucleotide + 5,6,7,8-Tetrahydrofolate in the cytosol. GLYCL 2 (EC 2.1.2.10), encoded by WP_083963608.1.
- 2 H+ + 2 Nitric oxide + 2 Rubredoxin reduced → H2O + Nitrous oxide + 2 Rubredoxin oxidized in the cytosol. Nitric oxide reductase (rubredoxin), encoded by WP_028973344.1 and WP_083963590.1.
- H+ + Nitrous oxide + Nicotinamide adenine dinucleotide - reduced → H2O + Nicotinamide adenine dinucleotide + Nitrogen in the cytosol. Nitrous oxide reductase (nadh) (EC 1.7.99.6), no gene assigned.
- 3 Ubiquinol-8 [cytosol] + 2 H+ [periplasm] + Nitrite [periplasm] → 3 Ubiquinone-8 [cytosol] + 2 H2O [periplasm] + Ammonium [periplasm]. Nitrite Reductase (Ubiquinole-8, periplasm), no gene assigned.
- 3 Menaquinol 8 [cytosol] + 2 H+ [periplasm] + Nitrite [periplasm] → 3 Menaquinone 8 [cytosol] + 2 H2O [periplasm] + Ammonium [periplasm]. Nitrite Reductase (Menaquinole-8, periplasm), no gene assigned.

Genes: WP_083963608.1, WP_028973344.1, WP_083963590.1